Organism: Cyanidioschyzon merolae
Source: MapMan bin assignment (Mercator4 X4, Ensembl Plants 39)

AHA proton-translocating (1):
CYME_CMQ247C

MapMan bin: Solute transport > primary active transport > P-type ATPase superfamily > P3 family
Identifier: 24.1.2.3
Parent bin: Solute transport > primary active transport > P-type ATPase superfamily
Child terms with annotated genes: Solute transport > primary active transport > P-type ATPase superfamily > P3 family > AHA P3A-type proton-translocating ATPase (1)
